Carbohydrate-active enzymes of one genome, by CAZy family (JGI protein ids).
Glycoside Hydrolases (GH) in 102 proteins; GlycosylTransferases (GT) in 74 proteins; Polysaccharide Lyases (PL) in 5 proteins; Carbohydrate Esterases (CE) in 7 proteins; Auxiliary Activitys (AA) in 29 proteins; Carbohydrate-Binding Modules (CBM) in 17 proteins

GH1
  925285
  1902166
GH2
  2014565
GH3
  2039750
  1935066
  1995610
GH5
  1916304
  1867253
  1872757
  2102964
  1868788
  2105541
GH5+GH5
  1877244
GH9
  1863653
GH12
  1307398
GH13
  1868706
  1896207
  1948341
  1875730
GH13+GH133
  1914571
  1933375
GH13+GT5
  1939358
GH15
  1874438
GH15+CBM20
  1876184
GH16
  2020295
  1133206
  1864311
  1974275
  2012166
  2024454
  253987
  2041571
  1864068
  1915532
  1872812
  1968171
  1872038
  2021935
GH17
  2020940
  1958191
  2024120
  1871701
GH18
  1423649
  1894903
  1865455
  1058846
  1864534
  2081846
  2021381
GH18+CBM5
  655210
GH20
  1871916
  583860
  581240
GH25
  1875922
  1914620
GH27
  2041277
  1937027
GH28
  1984156
  648680
  1916065
GH29
  1971360
GH30
  1875141
GH31
  1988186
  1989136
GH35
  2023067
GH37
  1957476
  1874559
GH43
  415411
GH45
  726647
GH47
  2045205
  2045203
  1933234
  1933241
  1863245
  1933274
  2025084
GH55
  1293773
  1871507
  508135
GH63
  2092804
GH71
  1869398
GH72+CBM43
  1975591
GH79
  398328
  1993958
  2103069
  964971
GH85
  1874121
GH88
  2022903
GH92
  1978463
  2105199
GH95
  1864182
GH128
  1924743
GH152
  1963568
  1871108
GH195
  1875763
GHnc
  1914582
  1941787
  2102699
  1952782
GT1
  1873418
  1270902
  2108185
GT2
  2021062
  1874881
  1865805
  1918419
  1920520
  1865742
  1863986
  2069078
  2015417
  2020445
  1538135
GT3
  1915458
  1915451
  2004327
GT4
  2073526
  1980254
  2025383
  2003868
GT8
  1903775
  2082399
GT15
  2025499
  1949614
GT20
  2024125
  2026375
  362883
GT21
  1872419
  2017966
GT22
  1866450
  1665415
  1867022
  2090709
GT24
  2023973
GT31
  1968432
GT32
  1862867
GT33
  2024168
GT39
  1978718
  1530510
  1997275
  2025905
  1985276
  969812
  1977945
  2021005
  1968002
  1991795
  1996583
  1997074
GT41
  1878163
  1877656
GT48
  1943865
  2005399
GT50
  2080368
GT57
  2030794
  1986065
GT58
  1405182
GT59
  890048
GT66
  1955286
GT69
  1867138
GT76
  1864076
GT90
  2058512
  1863935
  1866823
  1104507
GTnc
  1915987
  1917781
  2002545
  2023769
  1866975
  1942215
  1917778
PL14
  2022308
  745261
  788140
PL35
  1872441
PL38
  1867244
CE4
  2021960
  121783
  2018939
  1915512
  2110114
CE9
  2044237
CE16
  2020823
AA1
  1875185
  1321102
  1874951
  1875028
  1984035
  1973601
  2025627
AA1+AA1
  1875027
AA2
  1935802
AA3
  1930954
  1970716
  1978341
  2039503
  1881875
  1963060
  2104733
AA5
  1474659
  1864349
  2053736
  1865901
AA6
  831410
  2024742
AA9
  1864378
  2094470
  1864442
AA14
  1027757
  1980295
  1868206
  1919375
CBM12
  1914926
CBM13
  2106874
  2009897
  1032605
  1958798
  1920480
  1980657
CBM18+GH16
  1002509
CBM20
  2109305
CBM50
  1970838
  1226787
CBM50+CBM50
  1970100
CBMnc
  2023011
  1874680

Name of this entry: Scleroderma yunnanense jo. v1.0 (Sclyun1).